Porphyrin metabolism - Candidatus Ishikawaella capsulata
KEGG pathway icp00860
Organism: Candidatus Ishikawaella capsulata (Prokaryotes > Bacteria > Enterobacteria > Ishikawella)
Genes are placed on KEGG's reference pathway by orthology. The organism may not use every step.
Class: Metabolism > Metabolism of cofactors and vitamins

Porphyrins are a group of chemical compounds with the backbone ring structure consisting of four linked pyrrole units. Metal complexes of porphyrins, as well as those of corrinoids with the one-carbon shorter ring structure, play important biological roles. They include iron-containing heme, magnesium-containing chlorophyll, nickel-containing coenzyme F430 and cobalt-containing cobamide (such as vitamin B12 coenzyme) as shown in this map.

Siroheme biosynthesis, glutamyl-tRNA => siroheme (module M00846, partly present):
1. L-Glutamyl-tRNA(Glu) => (S)-4-Amino-5-oxopentanoate. Reaction R04109. No gene is listed for this step.
2. (S)-4-Amino-5-oxopentanoate => 5-Aminolevulinate. Reaction R02272. No gene is listed for this step.
3. 5-Aminolevulinate => Porphobilinogen. Reaction R00036. No gene is listed for this step.
4. Porphobilinogen => Hydroxymethylbilane. 4 Porphobilinogen + H2O <=> Hydroxymethylbilane + 4 Ammonia (R00084, EC 2.5.1.61). Catalysed by hydroxymethylbilane synthase: hemC (ICMP_631).
5. Hydroxymethylbilane => Uroporphyrinogen III. Hydroxymethylbilane <=> Uroporphyrinogen III + H2O (R03165, EC 4.2.1.75). Catalysed by uroporphyrinogen-III synthase: hemD (ICMP_632).
6. Uroporphyrinogen III => Precorrin 2. 2 S-Adenosyl-L-methionine + Uroporphyrinogen III <=> 2 S-Adenosyl-L-homocysteine + Precorrin 2 (R03194, EC 2.1.1.107). Catalysed by uroporphyrin-III C-methyltransferase / precorrin-2 dehydrogenase / sirohydrochlorin ferrochelatase: cysG (ICMP_126).
7. Precorrin 2 => Sirohydrochlorin. Precorrin 2 + NAD+ <=> Sirohydrochlorin + NADH + H+ (R03947, EC 1.3.1.76). Catalysed by uroporphyrin-III C-methyltransferase / precorrin-2 dehydrogenase / sirohydrochlorin ferrochelatase: cysG.
8. Sirohydrochlorin => Siroheme. Siroheme + 2 H+ <=> Fe2+ + Sirohydrochlorin (R02864, EC 4.99.1.4). Catalysed by uroporphyrin-III C-methyltransferase / precorrin-2 dehydrogenase / sirohydrochlorin ferrochelatase: cysG.

Further reactions:
  L-Glutamate => L-Glutamyl-tRNA(Glu). tRNA(Glu) + L-Glutamate + ATP <=> L-Glutamyl-tRNA(Glu) + Diphosphate + AMP (R05578, EC 6.1.1.17). Catalysed by glutamyl-tRNA synthetase: gltX (ICMP_107).
  Uroporphyrinogen III => Coproporphyrinogen III. Uroporphyrinogen III <=> Coproporphyrinogen III + 4 CO2 (R03197, EC 4.1.1.37). Catalysed by uroporphyrinogen decarboxylase: hemE (ICMP_523).
  Uroporphyrinogen I => Coproporphyrinogen I. Uroporphyrinogen I <=> Coproporphyrinogen I + 4 CO2 (R04972, EC 4.1.1.37). Catalysed by uroporphyrinogen decarboxylase: hemE.
  Heme => Heme O. Heme + H2O + trans,trans-Farnesyl diphosphate <=> Heme O + Diphosphate (R07411, EC 2.5.1.141). Catalysed by heme o synthase: cyoE (ICMP_351).
